L-histidine degradation into L-glutamate in Acidimicrobium ferrooxidans DSM 10331

Class: Amino-acid degradation. Proteins placed by automatic annotation (unreviewed entries).

Sub-pathway: N-formimidoyl-L-glutamate from L-histidine
Step 1 of 3: histidine ammonia-lyase (EC 4.3.1.3). Genes: hutH (Afer_0796, C7LYD6)
  L-histidine = trans-urocanate + NH4(+) [RHEA:21232]
Step 2 of 3: urocanate hydratase (EC 4.2.1.49). Genes: hutU (Afer_1414, C7M030)
  4-imidazolone-5-propanoate = trans-urocanate + H2O [RHEA:13101]
